(5Z)-dodecenoate biosynthesis II in Chrysoparadoxa australica
Subsystem of phaeogem Chrysoparadoxa australica, a genome-scale metabolic model of Chrysoparadoxa australica. It holds 6 reactions and 16 genes.

1. RXN-18461
   a decanoyl-[acp] + dioxygen → a (2E)-dec-2-enoyl-[acp] + hydrogen peroxide  (cytosol)
   Genes: (C_australica_Contig_390_4_5) or (C_australica_Contig_11836_1_1) or (C_australica_Contig_4815_1_1)

2. FabM
   a (2E)-dec-2-enoyl-[acp] ⇌ a (3Z)-dec-3-enoyl-[acp]  (cytosol)
   Genes: C_australica_Contig_21493_1_1

3. RXN0-2141
   a (3Z)-dec-3-enoyl-[acp] + a malonyl-[acp] + H+ → a (5Z)-3-oxododec-5-enoyl-[acp] + a soluble [acyl-carrier protein] + CO2  (cytosol)
   Genes: (C_australica_Contig_688_6_2) or (C_australica_Contig_11353_1_1)

4. RXN0-2142
   a (5Z)-3-oxododec-5-enoyl-[acp] + NADPH + H+ → a (3R,5Z)-3-hydroxydodec-5-enoyl-[acp] + NADP+  (cytosol)
   Genes: (C_australica_Contig_10829_1_1 and C_australica_Contig_21303_1_1 and C_australica_Contig_19427_1_1) or (C_australica_Contig_302_14_2) or (C_australica_Contig_516_3_2) or (C_australica_Contig_1488_2_1) or (C_australica_Contig_1289_1_3)

5. RXN0-2144
   a (3R,5Z)-3-hydroxydodec-5-enoyl-[acp] → H2O + a (2E,5Z)-dodeca-3,5-dienoyl-[acp]  (cytosol)
   Genes: (C_australica_Contig_21493_1_1) or (C_australica_Contig_9_8_1)

6. RXN0-2145
   a (2E,5Z)-dodeca-3,5-dienoyl-[acp] + NADH + H+ → NAD+ + a (5Z)-dodec-5-enoyl-[acp]  (cytosol)
   Genes: (C_australica_Contig_1136_4_1) or (C_australica_Contig_703_1_1)